Organism: Vibrio ezurae NBRC 102218. Proteins placed by automatic annotation (unreviewed entries).

Sub-pathway: phosphatidylglycerol from CDP-diacylglycerol
Step 2 of 2: phosphatidylglycerophosphatase (EC 3.1.3.27). Genes: pgpA (VEZ01S_01_01480, U3CAM0)
  a 1,2-diacyl-sn-glycero-3-phospho-(1'-sn-glycero-3'-phosphate) + H2O = a 1,2-diacyl-sn-glycero-3-phospho-(1'-sn-glycerol) + phosphate [RHEA:33751]

Pathway: phosphatidylglycerol biosynthesis (phospholipid metabolism) in Vibrio ezurae NBRC 102218.
